Organism: Carica papaya
Source: MapMan bin assignment (PLAZA 5.0)

Genes assigned to this bin (2):
- Cpa.g.sc90.60
- Cpa.g.sc135.6

MapMan bin: Photosynthesis > photorespiration > glycine decarboxylase complex > lipoamide-containing component H-protein
Identifier: 1.3.4.4
Parent bin: Photosynthesis > photorespiration > glycine decarboxylase complex
